Molybdopterin biosynthesis in Zootermopsis nevadensis

Class: Cofactor biosynthesis. Proteins placed by automatic annotation (unreviewed entries).

Member: molybdopterin synthase (EC 2.8.1.12). Genes: Mocs2 (L798_10014, A0A067RBT2)
  2 [molybdopterin-synthase sulfur-carrier protein]-C-terminal-Gly-aminoethanethioate + cyclic pyranopterin phosphate + H2O = molybdopterin + 2 [molybdopterin-synthase sulfur-carrier protein]-C-terminal Gly-Gly + 2 H(+) [RHEA:26333]
Member: molybdopterin molybdotransferase (EC 2.10.1.1); molybdopterin adenylyltransferase (EC 2.7.7.75). Genes: L798_03141 (A0A067RL79)
  adenylyl-molybdopterin + molybdate = Mo-molybdopterin + AMP + H(+) [RHEA:35047]
  molybdopterin + ATP + H(+) = adenylyl-molybdopterin + diphosphate [RHEA:31331]
Other members. Genes: Mocs2 (L798_10015, A0A067R972)
